Cell wall organisation > cellulose > cellulose synthase complex (CSC) > CSC components
Magnolia biondii, MapMan bin assignment (PLAZA 5.0)

Identifier: 21.1.1.1
Parent bin: Cell wall organisation > cellulose > cellulose synthase complex (CSC)
Child terms with annotated genes: Cell wall organisation > cellulose > cellulose synthase complex (CSC) > CSC components > cellulose synthase (CesA) (7); Cell wall organisation > cellulose > cellulose synthase complex (CSC) > CSC components > class-A endo-1,4-beta-glucanase (KOR) (4)

Cell wall organisation > cellulose > cellulose synthase complex (CSC) > CSC components > cellulose synthase (CesA) (7):
- MBI01_g32848_MAGBIO
- MBI01_g37814_MAGBIO
- MBI02_g05662_MAGBIO
- MBI04_g08706_MAGBIO
- MBI04_g40114_MAGBIO
- MBI07_g09545_MAGBIO
- MBI18_g03853_MAGBIO

Cell wall organisation > cellulose > cellulose synthase complex (CSC) > CSC components > class-A endo-1,4-beta-glucanase (KOR) (4):
MBI03_g12032_MAGBIO, MBI06_g20969_MAGBIO, MBI07_g10353_MAGBIO, MBI15_g33457_MAGBIO
